MapMan bin: Phytohormone action > jasmonic acid > conjugation and degradation > jasmonoyl-amino acid synthetase (JAR1)
Species: Chenopodium quinoa
Database: MapMan bin assignment (PLAZA 5.0)
Identifier: 11.7.3.2
Parent bin: Phytohormone action > jasmonic acid > conjugation and degradation

Genes assigned to this bin (4):
AUR62004458, AUR62023491, LOC110714358, LOC110725039
